Pathway: Mismatch repair - Leptolinea sp. HRD-7
KEGG pathway lek03430
Organism: Leptolinea sp. HRD-7 (Prokaryotes > Bacteria > Chloroflexota > Leptolinea)
Projected from a reference pathway through KEGG orthologs, so not all of it need apply to this organism.
Class: Genetic Information Processing > Replication and repair

[Genes]
mutS (hrd7_29520): DNA mismatch repair protein MutS [K03555]
mutS2 (hrd7_16090): endonuclease MutS2 [K07456]
mutL (hrd7_01290): DNA mismatch repair protein MutL [K03572]
hrd7_15230: DNA helicase [K03657; EC 5.6.2.4]
xseA (hrd7_15220): exodeoxyribonuclease 7 large subunit [K03601; EC 3.1.11.6]
hrd7_15210: hypothetical protein [K03602; EC 3.1.11.6]
hrd7_31170: single-stranded-DNA-specific exonuclease RecJ [K07462; EC 3.1.-.-]
hrd7_29420: hypothetical protein [K03111]
hrd7_15910: DNA-directed DNA polymerase [K02337; EC 2.7.7.7]
hrd7_09330: DNA polymerase III subunit beta [K02338; EC 2.7.7.7]
hrd7_24050: DNA polymerase III subunit epsilon [K02342; EC 2.7.7.7]
ligA (hrd7_28110): DNA ligase [K01972; EC 6.5.1.2]
